Glycerolipid metabolism - Cercocebus atys (sooty mangabey)
KEGG pathway caty00561
Organism: Cercocebus atys (sooty mangabey) (Eukaryotes > Animals > Mammals > Primates)
Projected from a reference pathway through KEGG orthologs, so not all of it need apply to this organism.
Class: Metabolism > Lipid metabolism

[Triacylglycerol biosynthesis (module M00089, complete in this genome)]
Step 1: sn-Glycerol 3-phosphate => 1-Acyl-sn-glycerol 3-phosphate. sn-Glycerol 3-phosphate + Acyl-CoA <=> 1-Acyl-sn-glycerol 3-phosphate + CoA (R00851, EC 2.3.1.15). Catalysed by glycerol-3-phosphate O-acyltransferase 1/2: GPAM (105577901), GPAT2 (105583725); glycerol-3-phosphate O-acyltransferase 3/4: GPAT4 (105595768), GPAT3 (105576789).
Step 2: 1-Acyl-sn-glycerol 3-phosphate => Phosphatidate. Phosphatidate + CoA <=> 1-Acyl-sn-glycerol 3-phosphate + Acyl-CoA (R02241, EC 2.3.1.51). Catalysed by lysophosphatidate acyltransferase: AGPAT2 (105580577), AGPAT1 (105574094); lysocardiolipin and lysophospholipid acyltransferase: LCLAT1 (105578415); lysophospholipid acyltransferase 1/2: MBOAT2 (105587546), MBOAT1 (105572600); lysophosphatidic acid acyltransferase / lysophosphatidylinositol acyltransferase: AGPAT4 (105594237), AGPAT3 (105575508); lysophosphatidiate acyltransferase: AGPAT5 (105594201).
Step 3: Phosphatidate => 1,2-Diacyl-sn-glycerol. Phosphatidate + H2O <=> 1,2-Diacyl-sn-glycerol + Orthophosphate (R02239, EC 3.1.3.4). Catalysed by phospholipid phosphatase: PLPP3 (105595985), PLPP1 (105597707), PLPP2 (105591665); phosphatidate phosphatase LPIN: LPIN1 (105578618), LPIN3 (105588407), LPIN2 (105583958); diacylglycerol diphosphate phosphatase / phosphatidate phosphatase: PLPP4 (105577982), PLPP5 (105590793).
Step 4: 1,2-Diacyl-sn-glycerol => Triacylglycerol. Triacylglycerol + CoA <=> 1,2-Diacyl-sn-glycerol + Acyl-CoA (R02251, EC 2.3.1.20). Catalysed by diacylglycerol O-acyltransferase 1: DGAT1 (105581243); diacylglycerol O-acyltransferase 2: DGAT2 (105578724); 2-acylglycerol O-acyltransferase 3: MOGAT3 (105593410).

[Acylglycerol degradation (module M00098, complete in this genome)]
Step 1: Triacylglycerol => 1,2-Diacyl-sn-glycerol. Triacylglycerol + H2O <=> 1,2-Diacyl-sn-glycerol + Fatty acid (R02250, EC 3.1.1.3). Catalysed by bile salt-stimulated lipase: CEL (105594175); patatin-like phospholipase domain-containing protein 3: PNPLA3 (105598304); pancreatic triacylglycerol lipase: PNLIP (105578048); pancreatic lipase-related protein 1: PNLIPRP1 (105577937); pancreatic lipase-related protein 2: PNLIPRP2 (105577938); pancreatic lipase-related protein 3: PNLIPRP3 (105577936); gastric triacylglycerol lipase: LIPF (105587165); patatin-like phospholipase domain-containing protein 2: PNPLA2 (105577222); hepatic triacylglycerol lipase: LIPC (105601095); endothelial lipase: LIPG (105592502).
Step 2: 1,2-Diacyl-sn-glycerol => 1-Acylglycerol. 1,2-Diacyl-sn-glycerol + H2O <=> 1-Acylglycerol + Fatty acid (R02687, EC 3.1.1.3). Catalysed by bile salt-stimulated lipase: CEL; patatin-like phospholipase domain-containing protein 3: PNPLA3; pancreatic triacylglycerol lipase: PNLIP; pancreatic lipase-related protein 1: PNLIPRP1; pancreatic lipase-related protein 2: PNLIPRP2; pancreatic lipase-related protein 3: PNLIPRP3; gastric triacylglycerol lipase: LIPF; patatin-like phospholipase domain-containing protein 2: PNPLA2; hepatic triacylglycerol lipase: LIPC; endothelial lipase: LIPG.
Step 3: 1-Acylglycerol => Glycerol. 1-Acylglycerol + H2O <=> Glycerol + Fatty acid (R01351, EC 3.1.1.23). Catalysed by acylglycerol lipase: MGLL (105585878); abhydrolase domain-containing protein 16A: ABHD16A (105573443).

[Further reactions]
- Glycerol => sn-Glycerol 3-phosphate. ATP + Glycerol <=> ADP + sn-Glycerol 3-phosphate (R00847, EC 2.7.1.30). Catalysed by glycerol kinase: GK (105574578), 105597844, GK2 (105576829).
- 1-Acylglycerol => 1-Acyl-sn-glycerol 3-phosphate. ATP + 1-Acylglycerol <=> ADP + 1-Acyl-sn-glycerol 3-phosphate (R02757, EC 2.7.1.94). Catalysed by acylglycerol kinase: AGK (105589676).
- 1-Acylglycerol => 1,2-Diacyl-sn-glycerol. Acyl-CoA + 1-Acylglycerol <=> CoA + 1,2-Diacyl-sn-glycerol (R03755, EC 2.3.1.22). Catalysed by 2-acylglycerol O-acyltransferase 3: MOGAT3; 2-acylglycerol O-acyltransferase 2: MOGAT2 (105578722); 2-acylglycerol O-acyltransferase 1: MOGAT1 (105586996).
- 1,2-Diacyl-sn-glycerol => Phosphatidate. ATP + 1,2-Diacyl-sn-glycerol <=> ADP + Phosphatidate (R02240, EC 2.7.1.107). Catalysed by diacylglycerol kinase (ATP): DGKZ (105592794), DGKQ (105585504), DGKA (105587318), DGKK (105571913), DGKH (105587814), DGKB (105589572), DGKI (105589636), DGKG (105573940), DGKE (105583288), DGKD (105591642).
- Digalactosyl-diacylglycerol => 1,2-Diacyl-3-beta-D-galactosyl-sn-glycerol. Digalactosyl-diacylglycerol + H2O <=> 1,2-Diacyl-3-beta-D-galactosyl-sn-glycerol + D-Galactose (R04470, EC 3.2.1.22). Catalysed by alpha-galactosidase: GLA (105592033).
- Triacylglycerol => Fatty acid + 1,2-Diacyl-sn-glycerol. Glycerol + Fatty acid <=> Triacylglycerol (R01350, EC 3.1.1.34). Catalysed by lipoprotein lipase: LPL (105579258).
- 1-Acylglycerol => 1,2-Diacyl-sn-glycerol. 2,3-Dehydroacyl-CoA + 1-Acylglycerol <=> CoA + 1,2-Diacyl-sn-glycerol (R03756, EC 2.3.1.22). Catalysed by 2-acylglycerol O-acyltransferase 3: MOGAT3; 2-acylglycerol O-acyltransferase 2: MOGAT2; 2-acylglycerol O-acyltransferase 1: MOGAT1.
- Glycerone => Glycerone phosphate. ATP + Glycerone <=> ADP + Glycerone phosphate (R01011, EC 2.7.1.29). Catalysed by triose/dihydroxyacetone kinase / FAD-AMP lyase (cyclizing): TKFC (105577598).
- Glycerol <=> D-Glyceraldehyde. Glycerol + NAD+ <=> D-Glyceraldehyde + NADH + H+ (R01036, EC 1.1.1.21). Catalysed by aldehyde reductase: 105571953, AKR1B1 (105571956), 105589604, 105589605, 105589607, 105589609.
- D-Glyceraldehyde <=> D-Glycerate. D-Glyceraldehyde + NAD+ + H2O <=> D-Glycerate + NADH + H+ (R01752, EC 1.2.1.3). Catalysed by aldehyde dehydrogenase (NAD+): ALDH1B1 (105593068), ALDH3A2 (105593727), ALDH16A1 (105595288), ALDH2 (105573170); aldehyde dehydrogenase family 9 member A1: ALDH9A1 (105598281); aldehyde dehydrogenase family 7 member A1: ALDH7A1 (105599693).
- D-Glycerate => 2-Phospho-D-glycerate. D-Glycerate + ATP <=> 2-Phospho-D-glycerate + ADP (R08572, EC 2.7.1.165). Catalysed by glycerate 2-kinase: GLYCTK (105585552).
- Glycerol <=> D-Glyceraldehyde. Glycerol + NADP+ <=> D-Glyceraldehyde + NADPH + H+ (R01041, EC 1.1.1.2, 1.1.1.21). Catalysed by alcohol dehydrogenase (NADP+): AKR1A1 (105594587); aldehyde reductase: 105571953, AKR1B1, 105589604, 105589605, 105589607, 105589609.

[Compounds on the reference map, across all species]
UDP-glucose; Acyl-CoA; sn-Glycerol 3-phosphate; D-Glucose 1-phosphate; Glycerone phosphate; Glycerol; Fatty acid; Acyl-[acyl-carrier protein]; Glycerone; 3-Phospho-D-glycerate; D-Glycerate; Phosphatidate; Triacylglycerol; D-Glyceraldehyde; 2-Phospho-D-glycerate; 1,2-Diacyl-sn-glycerol; 1-Acyl-sn-glycerol 3-phosphate; 3-Hydroxypropanal; 1-Acylglycerol; Acyl phosphate; Propane-1,3-diol; 1,2-Diacyl-3-beta-D-galactosyl-sn-glycerol; 3-D-Glucosyl-1,2-diacylglycerol; 2-Acyl-3-O-(beta-D-galactosyl)-sn-glycerol; 1,2-Diacyl-3-[3-(alpha-D-N-acetylneuraminyl)-beta-D-galactosyl]-sn-glycerol; 3-beta-D-Galactosyl-sn-glycerol; Digalactosyl-diacylglycerol; Acyl1-monogalactosyl-diacylglycerol; Diglucosyldiacylglycerol; Glycerophosphoglycoglycerolipid; Lipoteichoic acid; 1,2-Diacyl-3-alpha-D-glucosyl-sn-glycerol; alpha-Kojibiosyldiacylglycerol; UDP-6-sulfoquinovose; Sulfoquinovosyldiacylglycerol; Glycerophosphoglycoglycerolipid; Lipoteichoic acid; 1,2-Diacyl-3-O-[beta-D-galactosyl-(1->6)-beta-D-galactosyl]-sn-glycerol

[Modules complete in this genome]
- Acylglycerol degradation (M00098)
- Triacylglycerol biosynthesis (M00089)

[Related pathways]
- Glycolysis / Gluconeogenesis; Fatty acid degradation; Glycerophospholipid metabolism
